Responses to stimuli: biotic stimuli and stresses

Organism: Lactuca sativa
Source: Plant Reactome R-LSA-9612650; GO: response to stimulus (GO:0050896)

Inferred computationally, by protein orthology, from the curated rice pathway; names of forms and residue numbers follow that pathway's proteins.

Contains the pathways:
- Recognition of fungal and bacterial pathogens and immunity response

Genes (sub-pathways included) (13): gene-LSAT_1X129101, gene-LSAT_1X87640, gene-LSAT_1X88321, gene-LSAT_1X88361, gene-LSAT_1X88381, gene-LSAT_1X89060, gene-LSAT_2X36480, gene-LSAT_5X102860, gene-LSAT_5X65361, gene-LSAT_6X16060, gene-LSAT_6X58800, gene-LSAT_7X42020, gene-LSAT_8X76040